Pathway: Neuroactive ligand-receptor interaction - Condylostylus longicornis
KEGG pathway clon04080
Organism: Condylostylus longicornis (Eukaryotes > Animals > Insects > Diptera)
Derived from the reference map by orthology, which does not show that the pathway is active here.
Class: Environmental Information Processing > Signaling molecules and interaction

Interactions and regulation (reference wiring, genes placed by orthology)
Key: -> activation, -| inhibition, => induced expression, =| repressed expression, --- binding, -+- dissociation, ..> indirect effect, -/- lost interaction, ... state change.
Acetylcholine -> mAChR-B/mAChR-A
Dopamine -> Dop1R1/Dop1R2/129611357 [DRD2]
Calcitonin -> Dh31-R
N-Acetylaspartylglutamate -> Nmdar1/129614094 [GRIN2B]
4-Aminobutanoate -> Rdl/Lcch3/129614814 [GABRA]
Acetylcholine -> 129606034 [CHRNB3]
Serotonin -> 5-HT1A group (5-HT1A, 5-HT2B, 5-HT2A, 129609530 [HTR7])
L-Glutamate -> GluRIB/Nmdar1/129614094 [GRIN2B]
L-Aspartate -> GluRIB/Nmdar1/129614094 [GRIN2B]
L-Cysteate -> GluRIB/Nmdar1/129614094 [GRIN2B]
L-Homocysteic acid -> GluRIB/Nmdar1/129614094 [GRIN2B]
Gpa2/Gpb5 -> Lgr1
Glycine -> 129616118 [GLRA3]
beta-Alanine -> 129616118 [GLRA3]
Taurine -> 129616118 [GLRA3]
Bombesin -> 129615955 [BRS3]
Porphyrin -> 129608639 [TSPO]
L-Glutamate/L-Aspartate/L-Cysteate -> mGluR
Adenosine -> AdoR
4-Aminobutanoate -> GABA-B-R2/GABA-B-R1
Progesterone -> 129605244 [PGRMC1_2]
Progesterone -> 129605244 [PGRMC1_2]

Genes
mAChR-B (129611801): putative uncharacterized protein DDB_G0282129 isoform X1 [K04131]
mAChR-A (129615605): muscarinic acetylcholine receptor DM1 isoform X1 [K04131]
Dop1R1 (129609692): dopamine receptor 1 [K04144]
129611357: dopamine D2-like receptor isoform X1 [K04145]
Dop1R2 (129612098): dopamine receptor 2 [K04148]
5-HT1A (129612231): 5-hydroxytryptamine receptor isoform X1 [K04153]
5-HT2B (129608176): uncharacterized protein LOC129608176 isoform X1 [K04157]
5-HT2A (129608179): uncharacterized protein LOC129608179 [K04157]
129609530: 5-hydroxytryptamine receptor 1-like [K04163]
129615955: neuropeptide CCHamide-2 receptor-like [K04170]
129605689: cholecystokinin receptor type A-like [K04194]
129609569: pyrokinin-1 receptor-like [K05052]
129614033: putative uncharacterized protein DDB_G0282133 [K05052]
129606768: neuropeptides capa receptor [K05052]
129614306: neuropeptide SIFamide receptor-like [K08375]
CCAP-R (129607895): cardioacceleratory peptide receptor [K08376]
129613673: orexin receptor type 2-like isoform X1 [K04239]
129609220: tachykinin-like peptides receptor 99D isoform X1 [K04224]
TkR86C (129616240): tachykinin-like peptides receptor 86C [K04224]
129618528: trypsin-1-like [K01312; EC 3.4.21.4]
129618554: trypsin-3-like [K01312; EC 3.4.21.4]
129618555: trypsin-1-like [K01312; EC 3.4.21.4]
129618624: trypsin-3-like [K01312; EC 3.4.21.4]
129618759: trypsin alpha-3-like [K01312; EC 3.4.21.4]
129618766: trypsin alpha-3-like [K01312; EC 3.4.21.4]
129618772: trypsin-like [K01312; EC 3.4.21.4]
129618775: trypsin-like [K01312; EC 3.4.21.4]
129618782: trypsin-like [K01312; EC 3.4.21.4]
129618790: trypsin alpha-3-like [K01312; EC 3.4.21.4]
129618799: trypsin alpha-3-like [K01312; EC 3.4.21.4]
129610410: trypsin 3A1-like [K01312; EC 3.4.21.4]
129612361: trypsin-like [K01312; EC 3.4.21.4]
129612372: trypsin-2-like [K01312; EC 3.4.21.4]
129612374: trypsin beta-like [K01312; EC 3.4.21.4]
129612375: trypsin-3-like [K01312; EC 3.4.21.4]
129612376: serine protease hepsin-like [K01312; EC 3.4.21.4]
129612377: trypsin alpha-3-like [K01312; EC 3.4.21.4]
129612378: trypsin alpha-like [K01312; EC 3.4.21.4]
129612379: trypsin alpha-3-like [K01312; EC 3.4.21.4]
129612410: trypsin-7-like [K01312; EC 3.4.21.4]
129612574: trypsin delta-like [K01312; EC 3.4.21.4]
129613519: trypsin delta-like [K01312; EC 3.4.21.4]
129613600: trypsin-2-like [K01312; EC 3.4.21.4]
129614803: trypsin 3A1-like [K01312; EC 3.4.21.4]
Gpa2 (129610681): thyrostimulin alpha-2 subunit [K25483]
Gpb5 (129610650): thyrostimulin beta-5 subunit [K25484]
Lgr1 (129612973): lutropin-choriogonadotropic hormone receptor [K04249]
AdoR (129618744): uncharacterized protein LOC129618744 [K04266]
129613944: gonadotropin-releasing hormone receptor [K04280]
AkhR (129615870): adipokinetic hormone/corazonin-related peptide receptor variant I [K04280]
Lgr3 (129608061): relaxin receptor 2 [K04307]
Dh31-R (129611068): calcitonin gene-related peptide type 1 receptor isoform X1 [K04577]
129610601: diuretic hormone receptor-like isoform X1 [K04578]
129613286: diuretic hormone receptor-like isoform X1 [K04578]
mGluR (129606467): metabotropic glutamate receptor 8 isoform X1 [K04609]
GABA-B-R2 (129614244): gamma-aminobutyric acid type B receptor subunit 2 isoform X1 [K04615]
GABA-B-R1 (129616612): gamma-aminobutyric acid type B receptor subunit 1 [K04615]
Nmdar1 (129608020): glutamate [NMDA] receptor subunit 1 [K05208]
129614094: LOW QUALITY PROTEIN: glutamate receptor ionotropic, NMDA 2B-like [K05210]
129614814: gamma-aminobutyric acid receptor alpha-like [K05175]
Rdl (129614807): gamma-aminobutyric acid receptor subunit beta isoform X1 [K05181]
Lcch3 (129616786): gamma-aminobutyric acid receptor subunit beta-like isoform X1 [K05181]
129606034: neuronal acetylcholine receptor subunit beta-3-like [K04814]
GluRIB (129614742): glutamate receptor 1 isoform X1 [K05199]
129616118: glycine receptor subunit alpha-2-like isoform X1 [K05195]
129608639: translocator protein [K05770]
129605244: membrane-associated progesterone receptor component 1-like [K17278]
